Underwater shoot and internode elongation

Organism: Oryza rufipogon
Source: Plant Reactome R-ORU-9030908; GO: response to water (GO:0009415)

Inferred computationally, by protein orthology, from the curated rice pathway; names of forms and residue numbers follow that pathway's proteins.

Parent pathway: Response to submergence

Steps (the source gives no order):

Step 1. Binding of IPA1 and TBA1
Reaction: ORUFI08G22440 -> TB1:IPA1 (SPL14)
Compartment: nucleoplasm
Where:
  TB1:IPA1 (SPL14) = complex of ORUFI08G22440

Step 2. Binding of SUB1A with SAB22
Reaction: ORUFI09G04420 + ORUFI01G16450 -> SUB1A TF:SAB2
Compartment: nucleoplasm
Where:
  SUB1A TF:SAB2 = complex of ORUFI09G04420, ORUFI01G16450

Step 3. Binding of SUB1A with SAB22
Reaction: ORUFI09G04420 + ORUFI12G04460 -> SUB1A TF:SAB22
Compartment: nucleoplasm
Where:
  SUB1A TF:SAB22 = complex of ORUFI09G04420, ORUFI12G04460

Step 4. Binding of SUB1C and SAB22
Reaction: ORUFI09G04400 + ORUFI12G04460 -> SUB1C:SAB22
Compartment: nucleoplasm
Where:
  SUB1C:SAB22 = complex of ORUFI09G04400, ORUFI12G04460

Step 5. Binding of SUB1C with SAB2
Reaction: ORUFI01G16450 + ORUFI09G04400 -> SAB2:SUB1C
Compartment: nucleoplasm
Where:
  SAB2:SUB1C = complex of ORUFI01G16450, ORUFI09G04400

Members (5): ORUFI01G16450, ORUFI08G22440, ORUFI09G04400, ORUFI09G04420, ORUFI12G04460